L-proline biosynthesis in Algibacter marinivivus

Class: Amino-acid biosynthesis. Proteins placed by automatic annotation (unreviewed entries).

Sub-pathway: L-glutamate 5-semialdehyde from L-glutamate
Step 1 of 2: glutamate 5-kinase (EC 2.7.2.11). Genes: proB (DIS18_07160, A0A2U2X960)
  L-glutamate + ATP = L-glutamyl 5-phosphate + ADP [RHEA:14877]
Step 2 of 2: glutamate-5-semialdehyde dehydrogenase (EC 1.2.1.41). Genes: proA (DIS18_07155, A0A2U2XA38)
  L-glutamate 5-semialdehyde + phosphate + NADP(+) = L-glutamyl 5-phosphate + NADPH + H(+) [RHEA:19541]

Sub-pathway: L-proline from L-glutamate 5-semialdehyde
Step 1 of 1: pyrroline-5-carboxylate reductase (EC 1.5.1.2). Genes: proC (DIS18_07145, A0A2U2X956)
  L-proline + NAD(+) = (S)-1-pyrroline-5-carboxylate + NADH + 2 H(+) [RHEA:14105]
  L-proline + NADP(+) = (S)-1-pyrroline-5-carboxylate + NADPH + 2 H(+) [RHEA:14109]

Not placed at a step:
Other members. Genes: rocD (DIS18_10480, A0A2U2X4D8)
